Valine, leucine, and isoleucine metabolism in Xenorhabdus innexi HGB1681 deposited as PTA 6826 in the American Type Culture Collection
Subsystem of EMBL GEMs Xenorhabdus innexi HGB1681 deposited as PTA 6826 in the American Type Culture Collection, a genome-scale metabolic model of Xenorhabdus innexi HGB1681 deposited as PTA 6826 in the American Type Culture Collection. It holds 15 reactions and 15 genes.
The model file names no subsystems; reactions are grouped by the subsystem or pathway that their identifiers have in BiGG, VMH, KEGG or MetaCyc, so a group may be only a fragment of its pathway.

1. Dihydroxy-acid dehydratase (2,3-dihydroxy-3-methylbutanoate), EC 4.2.1.9
   (R)-2,3-Dihydroxy-3-methylbutanoate => 3-Methyl-2-oxobutanoate + H2O  (cytosol)
   Genes: WP_086955034.1

2. 2-isopropylmalate synthase, EC 2.3.3.13
   3-Methyl-2-oxobutanoate + Acetyl-CoA + H2O => 3-Carboxy-3-hydroxy-4-methylpentanoate + CoA + H+  (cytosol)
   Genes: WP_086955191.1 or WP_086955534.1

3. 2-isopropylmalate hydratase, EC 4.2.1.33
   2-Isopropylmaleate + H2O <=> 3-Carboxy-3-hydroxy-4-methylpentanoate  (cytosol)

4. Valine-pyruvate aminotransferase, EC 2.6.1.66
   3-Methyl-2-oxobutanoate + L-Alanine => Pyruvate + L-Valine  (cytosol)
   Genes: WP_086953740.1 or WP_086954690.1

5. 2-aceto-2-hydroxybutanoate synthase, EC 2.2.1.6
   2-Oxobutanoate + H+ + Pyruvate => (S)-2-Aceto-2-hydroxybutanoate + CO2  (cytosol)
   Genes: WP_086955539.1 and WP_086956589.1

6. Ketol-acid reductoisomerase (2-Acetolactate), EC 1.1.1.86
   (S)-2-Aceto-2-hydroxybutanoate + H+ + NADPH <=> (R)-2,3-Dihydroxy-3-methylpentanoate + NADP+  (cytosol)
   Genes: WP_086955037.1

7. Dihydroxy-acid dehydratase (2,3-dihydroxy-3-methylpentanoate), EC 4.2.1.9
   (R)-2,3-Dihydroxy-3-methylpentanoate => (S)-3-Methyl-2-oxopentanoate + H2O  (cytosol)
   Genes: WP_086955034.1

8. Isoleucine transaminase, EC 2.6.1.42
   2-Oxoglutarate + L-Isoleucine <=> (S)-3-Methyl-2-oxopentanoate + L-Glutamate  (cytosol)

9. Leucine transaminase (irreversible), EC 2.6.1.67
   4-Methyl-2-oxopentanoate + L-Glutamate => 2-Oxoglutarate + L-Leucine  (cytosol)
   Genes: WP_086954048.1

10. Acetolactate synthase, EC 2.2.1.6
   H+ + 2 Pyruvate => (S)-2-Acetolactate + CO2  (cytosol)
   Genes: (WP_086955032.1 and WP_086955033.1) or (WP_086955539.1 and WP_086956589.1)

11. Ketol-acid reductoisomerase (2,3-dihydroxy-3-methylbutanoate), EC 1.1.1.86
   (R)-2,3-Dihydroxy-3-methylbutanoate + NADP+ <=> (S)-2-Acetolactate + H+ + NADPH  (cytosol)
   Genes: WP_086955037.1

12. 3-isopropylmalate dehydrogenase, EC 1.1.1.85
   3-Carboxy-2-hydroxy-4-methylpentanoate + NAD+ => 3-Carboxy-4-methyl-2-oxopentanoate + H+ + NADH  (cytosol)
   Genes: WP_086955532.1

13. 2-Oxo-4-methyl-3-carboxypentanoate decarboxylation, EC 1.1.1.85
   3-Carboxy-4-methyl-2-oxopentanoate + H+ => 4-Methyl-2-oxopentanoate + CO2  (cytosol)
   Genes: WP_086955532.1 (can also be spontaneous)

14. 3-isopropylmalate dehydratase, EC 4.2.1.33
   3-Carboxy-2-hydroxy-4-methylpentanoate <=> 2-Isopropylmaleate + H2O  (cytosol)

15. L-threonine deaminase, EC 4.3.1.19
   L-Threonine => 2-Oxobutanoate + Ammonium  (cytosol)
   Genes: WP_086953430.1 or WP_086955035.1 or WP_086956009.1

Genes: WP_086955539.1, WP_086956589.1, WP_086955032.1, WP_086955033.1, WP_086955034.1, WP_086955532.1, WP_086955191.1, WP_086955534.1, WP_086955037.1, WP_086954048.1, WP_086953430.1, WP_086955035.1, WP_086956009.1, WP_086953740.1, WP_086954690.1